Phytohormone action > jasmonic acid > conjugation and degradation > jasmonoyl-amino acid carboxylase
Lactuca sativa, MapMan bin assignment (PLAZA 5.0)

Identifier: 11.7.3.3
Parent bin: Phytohormone action > jasmonic acid > conjugation and degradation

Genes assigned to this bin (3):
- Lsat_1_v5_gn_8_23721
- Lsat_1_v5_gn_6_40941
- Lsat_1_v5_gn_1_48460
